L-histidine biosynthesis in Nitrosovibrio tenuis

Class: Amino-acid biosynthesis. Proteins placed by automatic annotation (unreviewed entries).

Sub-pathway: L-histidine from 5-phospho-alpha-D-ribose 1-diphosphate
Step 1 of 9: ATP phosphoribosyltransferase (EC 2.4.2.17). Genes: hisG (SAMN05216387_103137, A0A1H7K8W2)
  1-(5-phospho-beta-D-ribosyl)-ATP + diphosphate = 5-phospho-alpha-D-ribose 1-diphosphate + ATP [RHEA:18473]
Step 2 of 9: phosphoribosyl-ATP diphosphatase (EC 3.6.1.31). Genes: hisE (SAMN05216387_103129, A0A1H7K9D5)
  1-(5-phospho-beta-D-ribosyl)-ATP + H2O = 1-(5-phospho-beta-D-ribosyl)-5'-AMP + diphosphate + H(+) [RHEA:22828]
Step 3 of 9: phosphoribosyl-AMP cyclohydrolase (EC 3.5.4.19); phosphoribosyl-ATP diphosphatase (EC 3.6.1.31). Genes: hisI (SAMN05216387_103130, A0A1H7K7T8)
  1-(5-phospho-beta-D-ribosyl)-5'-AMP + H2O = 1-(5-phospho-beta-D-ribosyl)-5-[(5-phospho-beta-D-ribosylamino)methylideneamino]imidazole-4-carboxamide [RHEA:20049]
  1-(5-phospho-beta-D-ribosyl)-ATP + H2O = 1-(5-phospho-beta-D-ribosyl)-5'-AMP + diphosphate + H(+) [RHEA:22828]
Step 4 of 9: 1-(5-phosphoribosyl)-5-[(5-phosphoribosylamino)methylideneamino]imidazole-4-carboxamide isomerase (EC 5.3.1.16). Genes: hisA (SAMN05216387_103132, A0A1H7K714)
  1-(5-phospho-beta-D-ribosyl)-5-[(5-phospho-beta-D-ribosylamino)methylideneamino]imidazole-4-carboxamide = 5-[(5-phospho-1-deoxy-D-ribulos-1-ylimino)methylamino]-1-(5-phospho-beta-D-ribosyl)imidazole-4-carboxamide [RHEA:15469]
Step 5 of 9: imidazole glycerol-phosphate synthase (EC 4.3.2.10). Genes: hisF (SAMN05216387_103131, A0A1H7K738)
  5-[(5-phospho-1-deoxy-D-ribulos-1-ylimino)methylamino]-1-(5-phospho-beta-D-ribosyl)imidazole-4-carboxamide + L-glutamine = D-erythro-1-(imidazol-4-yl)glycerol 3-phosphate + 5-amino-1-(5-phospho-beta-D-ribosyl)imidazole-4-carboxamide + L-glutamate + H(+) [RHEA:24793]
Step 5 of 9: imidazole glycerol-phosphate synthase (EC 4.3.2.10); glutaminase (EC 3.5.1.2). Genes: hisH (SAMN05216387_103133, A0A1H7K764)
  5-[(5-phospho-1-deoxy-D-ribulos-1-ylimino)methylamino]-1-(5-phospho-beta-D-ribosyl)imidazole-4-carboxamide + L-glutamine = D-erythro-1-(imidazol-4-yl)glycerol 3-phosphate + 5-amino-1-(5-phospho-beta-D-ribosyl)imidazole-4-carboxamide + L-glutamate + H(+) [RHEA:24793]
  L-glutamine + H2O = L-glutamate + NH4(+) [RHEA:15889]
Step 6 of 9: imidazoleglycerol-phosphate dehydratase (EC 4.2.1.19). Genes: hisB (SAMN05216387_103134, A0A1H7KA09)
  D-erythro-1-(imidazol-4-yl)glycerol 3-phosphate = 3-(imidazol-4-yl)-2-oxopropyl phosphate + H2O [RHEA:11040]
Step 7 of 9: histidinol-phosphate transaminase (EC 2.6.1.9). Genes: hisC (SAMN05216387_10370, A0A1H7K0Z8), hisC (SAMN05216387_103135, A0A1H7K7D0)
  L-histidinol phosphate + 2-oxoglutarate = 3-(imidazol-4-yl)-2-oxopropyl phosphate + L-glutamate [RHEA:23744]
Step 9 of 9: histidinol dehydrogenase (EC 1.1.1.23). Genes: hisD (SAMN05216387_103136, A0A1H7K7V4)
  L-histidinol + 2 NAD(+) + H2O = L-histidine + 2 NADH + 3 H(+) [RHEA:20641]

Not placed at a step:
Other members. Genes: hisZ (SAMN05216387_10921, A0A1H7PFS9)
